Coenzyme F0 biosynthesis in Methanospirillum hungatei JF-1

Class: Cofactor biosynthesis. Proteins placed by automatic annotation (unreviewed entries).

Member: 7,8-didemethyl-8-hydroxy-5-deazariboflavin synthase (EC 4.3.1.32). Genes: cofG (Mhun_1253, Q2FQJ2)
  5-amino-5-(4-hydroxybenzyl)-6-(D-ribitylimino)-5,6-dihydrouracil + S-adenosyl-L-methionine = 7,8-didemethyl-8-hydroxy-5-deazariboflavin + 5'-deoxyadenosine + L-methionine + NH4(+) + H(+) [RHEA:55204]
